Type IV secretion system in Mycoplasmopsis pulmonis NCTC10139

Genome GCF_900660575.1 (Mycoplasmota); 1 of 18 orthologous groups present.

- VirB4, Type IV secretion system ATPase VirB4 (COG3451): EXC36_RS01865 (WP_165152513.1, 245 aa), EXC36_RS01870 (WP_129690191.1, 599 aa)
Not found in this genome: VirB1 (COG6031), VirB2 (COG3838), VirB3 (COG3702), VirB5 (COG6032), VirB6 (COG3704), VirB7 (COG6033), VirB8 (COG3736), VirB9 (COG3504), VirB10 (COG2948), VirB11 (COG0630), VirD2 (COG3843), VirD4 (COG3505), VirJ (COG3946), TraF (COG4959), TrbD (COG5268), TrbF (COG3701), TrbL (COG3846)
